A KEGG organism pathway
Organism: Mya arenaria (softshell) (Eukaryotes > Animals > other Protostomes > Mollusks)
Derived from the reference map by orthology, which does not show that the pathway is active here.
Only part of this genome's gene assignments is listed here.

Reactions
* L-Cysteine => 3-Sulfino-L-alanine. L-Cysteine + Oxygen <=> 3-Sulfino-L-alanine (R00893, EC 1.13.11.20). Catalysed by cysteine dioxygenase: 128221934.
* L-Cysteate => Taurine. L-Cysteate <=> Taurine + CO2 (R01682, EC 4.1.1.15). Catalysed by glutamate decarboxylase: 128235457.
* Taurine => 5-L-Glutamyl-taurine. (5-L-Glutamyl)-peptide + Taurine <=> Peptide + 5-L-Glutamyl-taurine (R01687, EC 2.3.2.2). Catalysed by gamma-glutamyltranspeptidase / glutathione hydrolase / leukotriene-C4 hydrolase: 128235213.
* 3-Sulfino-L-alanine => Hypotaurine. 3-Sulfino-L-alanine <=> Hypotaurine + CO2 (R02466, EC 4.1.1.15). Catalysed by glutamate decarboxylase: 128235457.
* Cysteamine => Hypotaurine. Cysteamine + Oxygen <=> Hypotaurine (R02467, EC 1.13.11.19). Catalysed by cysteamine dioxygenase: 128212486.

Name of this pathway: Taurine and hypotaurine metabolism - Mya arenaria (softshell)
KEGG pathway maea00430
Class: Metabolism > Metabolism of other amino acids
